# Nitrogen metabolism - Corynebacterium pseudogenitalium
KEGG pathway cpsl00910
Organism: Corynebacterium pseudogenitalium (Prokaryotes > Bacteria > Actinomycetota > Corynebacterium)
Derived from the reference map by orthology, which does not show that the pathway is active here.
Only part of this genome's gene assignments is listed here.
Class: Metabolism > Energy metabolism

Reactions:
  Nitrite => Nitric oxide. Nitric oxide + H2O + Ferricytochrome c <=> Nitrite + Ferrocytochrome c + H+ (R00783, EC 1.7.2.1). Catalysed by nitrite reductase (NO-forming): KBP54_00330.
  Nitrite => Nitric oxide. Nitric oxide + H2O + Oxidized azurin <=> Nitrite + Reduced azurin + H+ (R00785, EC 1.7.2.1). Catalysed by nitrite reductase (NO-forming): KBP54_00330.
  Nitrate <=> Nitrite. Nitrite + Acceptor + H2O <=> Nitrate + Reduced acceptor (R00798, EC 1.7.99.-). Catalysed by nitrate reductase / nitrite oxidoreductase, beta subunit: narH (KBP54_04850); nitrate reductase gamma subunit: narI (KBP54_04840).
  Nitrate => Nitrite. Nitrate + Hydroquinone <=> Nitrite + Quinone + H2O (R09497, EC 1.7.5.1). Catalysed by nitrate reductase / nitrite oxidoreductase, beta subunit: narH; nitrate reductase gamma subunit: narI.
  L-Glutamate <=> Ammonia. L-Glutamate + NADP+ + H2O <=> 2-Oxoglutarate + Ammonia + NADPH + H+ (R00248, EC 1.4.1.4). Catalysed by glutamate dehydrogenase (NADP+): gdhA (KBP54_03150).
